Organism: Dioscorea dumetorum
Source: MapMan bin assignment (PLAZA 5.0)

Transposon-derived factor HDP1 (2):
DDU285G0007, DDU512G0412

Transposon-derived factor HDP2 (1):
DDU478G0002

MapMan bin: Chromatin organisation > DNA methylation > ROS1-mediated DNA demethylation > ROS1-recruitment complex
Identifier: 12.5.3.2
Parent bin: Chromatin organisation > DNA methylation > ROS1-mediated DNA demethylation
Child terms with annotated genes: Chromatin organisation > DNA methylation > ROS1-mediated DNA demethylation > ROS1-recruitment complex > transposon-derived factor HDP1 (2); Chromatin organisation > DNA methylation > ROS1-mediated DNA demethylation > ROS1-recruitment complex > transposon-derived factor HDP2 (1)
